Gut microbiome atlas model msp_0915c: Lipopolysaccharide biosynthesis
Organism: unclassified Candidatus Gastranaerophilales (metagenomic species pangenome msp_0915c)
12 reactions.
The model file names no subsystems; reactions are grouped by the subsystem or pathway that their identifiers have in BiGG, VMH, KEGG or MetaCyc, so a group may be only a fragment of its pathway.

- H2O + Phosphoenolpyruvate + D-Arabinose5-phosphate → Phosphate + H+ + 3-Deoxy-D-manno-octulosonate8-phosphate in the cytosol. 2-Dehydro-3-deoxy-D-octonate-8-phosphate (EC 2.5.1.55, 4.1.2.16), no gene assigned.
- H2O + 3-Deoxy-D-manno-octulosonate8-phosphate → Phosphate + H+ + KDO in the cytosol. 3-Deoxy-D-manno-octulosonate-8-phosphate 8-phosphohydrolase (EC 3.1.3.45), no gene assigned.
- CTP + KDO → PPi + CMP-KDO in the cytosol. CTP:3-deoxy-D-manno-octulosonate cytidylyltransferase (EC 2.7.7.38), no gene assigned.
- CMP-KDO + Lipid IV(A) ⇌ CMP + KDO-lipid IV(A) in the cytosol. 3-deoxy-D-manno-octulosonic acid transferase (EC 2.-.-.-), no gene assigned.
- CMP-KDO + KDO-lipid IV(A) ⇌ CMP + kdo2-lipid iva in the cytosol. 3-deoxy-D-manno-octulosonic acid transferase (EC 2.-.-.-), no gene assigned.
- ATP + D-Glycero-D-manno-heptose1-phosphate ⇌ PPi + ADP-D-glycero-D-manno-heptose in the cytosol. D-glycero-D-manno-hepose 1-phosphate adenyltransferase (EC 2.7.-.-, 2.7.7.-), no gene assigned.
- ATP + D-Glycero-D-manno-heptose7-phosphate → ADP + D-Glycero-D-manno-heptose1-7-bisphosphate in the cytosol. D-glycero-D-manno-heptose 7-phosphate kinase (EC 2.7.-.-, 2.7.1.-), no gene assigned.
- UDP-N-acetylglucosamine + HMA → UDP-3-O-(beta-hydroxymyristoyl)-N-acetylglucosamine + ACP in the cytosol. (R)-3-Hydroxytetradecanoly-[acyl-carrier-protein]:UDP-N-acetyl- (EC 2.3.1.129), no gene assigned.
- H2O + UDP-3-O-(beta-hydroxymyristoyl)-N-acetylglucosamine → Acetate + UDP-3-O-(beta-hydroxymyristoyl)-D-glucosamine in the cytosol. UDP-3-O-acetylglucosamine deacetylase (EC 3.5.1.-), no gene assigned.
- UDP-3-O-(beta-hydroxymyristoyl)-D-glucosamine + HMA → H+ + UDP-2,3-bis(3-hydroxytetradecanoyl)glucosamine + ACP in the cytosol. UDP-3-O-(3-hydroxymyristoyl)glucosamine acyltransferase (EC 2.3.1.-), no gene assigned.
- UDP-2,3-bis(3-hydroxytetradecanoyl)glucosamine + Lipid X ⇌ UDP + Lipid A disaccharide in the cytosol. UDP-2,3-bis(3-hydroxytetradecanoyl)-beta-D-glucosamine:2,3-bis-(3- (EC 2.4.1.182), no gene assigned.
- ATP + Lipid A disaccharide → ADP + Lipid IV(A) in the cytosol. ATP:2,3,2',3'-tetrakis(3-hydroxytetradecanoyl)-D-glucosaminyl-beta- (EC 2.7.1.130), no gene assigned.